# Protein homeostasis > protein quality control > ER Quality Control (ERQC) machinery > BiP chaperone system > ERdj3B-BiP-SDF2 chaperone complex > chaperone component BiP

Organism: Citrus clementina
Source: MapMan bin assignment (PLAZA 5.0)

Genes assigned to this bin (3):
- LOC18036044 (heat shock 70 kDa protein 15)
- LOC18051875 (heat shock 70 kDa protein 16)
- LOC18054922 (heat shock 70 kDa protein 16)

Identifier: 19.1.1.2.1.1
Parent bin: Protein homeostasis > protein quality control > ER Quality Control (ERQC) machinery > BiP chaperone system > ERdj3B-BiP-SDF2 chaperone complex
